MapMan bin: Amino acid metabolism > amino acid degradation > branched-chain amino acids > acyl-CoA dehydrogenase oxidation > electron transfer flavoprotein-ubiquinone oxidoreductase (ETF-QO)
Species: Cucumis sativus
Database: MapMan bin assignment (MapMan store resource 536)
Identifier: 4.6.7.8.2
Parent bin: Amino acid metabolism > amino acid degradation > branched-chain amino acids > acyl-CoA dehydrogenase oxidation

Genes assigned to this bin (1):
- csav3_3g015950
